EMBL GEMs Alcanivorax hongdengensis A 11 3: Propanoate metabolism
Organism: Alcanivorax hongdengensis A 11 3
3 reactions and 4 genes.
The model file names no subsystems; reactions are grouped by the subsystem or pathway that their identifiers have in BiGG, VMH, KEGG or MetaCyc, so a group may be only a fragment of its pathway.

reaction | equation | compartment | EC | gene rule | PMID
Acetyl-CoA synthase (propionate) | ATP + CoA + Propionate (n-C3:0) => AMP + Propanoyl-CoA + Diphosphate | cytosol | 6.2.1.17 | WP_008930264.1 | -
Propionyl-CoA carboxylase | ATP + Bicarbonate + Propanoyl-CoA => ADP + H+ + (S)-Methylmalonyl-CoA + Phosphate | cytosol | 6.4.1.3 | WP_008928165.1 and WP_040296919.1 | -
(S)-Methylmalonate semialdehyde:NAD+ oxidoreductase (CoA-propanoylating) | CoA + NAD+ + (S)-Methylmalonate semialdehyde => CO2 + NADH + Propanoyl-CoA | cytosol | 1.2.1.27 | WP_008929937.1 | -

Genes: WP_008930264.1, WP_008929937.1, WP_008928165.1, WP_040296919.1